Organism: Amycolatopsis jiangsuensis. Proteins placed by automatic annotation (unreviewed entries).

Member. Genes: BJY18_000670 (A0A840IP13)
  1,2-di-(9Z-octadecenoyl)-sn-glycero-3-cytidine-5'-diphosphate + 1D-myo-inositol 3-phosphate = 1,2-di-(9Z-octadecenoyl)-sn-glycero-3-phospho-(1D-myo-inositol-3-phosphate) + CMP + H(+) [RHEA:61216]
  a CDP-1,2-diacyl-sn-glycerol + 1D-myo-inositol 3-phosphate = a 1,2-diacyl-sn-glycero-3-phospho-(1D-myo-inositol-3-phosphate) + CMP + H(+) [RHEA:60504]

Pathway: phosphatidylinositol phosphate biosynthesis (phospholipid metabolism) in Amycolatopsis jiangsuensis.
